Organism: Sporosarcina globispora. Proteins placed by automatic annotation (unreviewed entries).

Sub-pathway: D-glyceraldehyde 3-phosphate and beta-D-fructose 6-phosphate from D-ribose 5-phosphate and D-xylulose 5-phosphate (non-oxidative stage)
Step 2 of 3: transaldolase (EC 2.2.1.2). Genes: tal (AF332_04165, A0A0M0G8K3)
  D-sedoheptulose 7-phosphate + D-glyceraldehyde 3-phosphate = D-erythrose 4-phosphate + beta-D-fructose 6-phosphate [RHEA:17053]

Sub-pathway: D-ribulose 5-phosphate from D-glucose 6-phosphate (oxidative stage)
Step 1 of 3: glucose-6-phosphate dehydrogenase (NADP(+)) (EC 1.1.1.49); glucose-6-phosphate dehydrogenase [NAD(P)(+)] (EC 1.1.1.363). Genes: zwf (AF332_10125, A0A0M0GKE7)
  D-glucose 6-phosphate + NADP(+) = 6-phospho-D-glucono-1,5-lactone + NADPH + H(+) [RHEA:15841]
Step 3 of 3: phosphogluconate dehydrogenase (NADP(+)-dependent, decarboxylating) (EC 1.1.1.44). Genes: AF332_10120 (A0A0M0GBB4)
  6-phospho-D-gluconate + NADP(+) = D-ribulose 5-phosphate + CO2 + NADPH [RHEA:10116]

Pathway: pentose phosphate pathway (carbohydrate degradation) in Sporosarcina globispora.
